Organism: Schrenkiella parvula
Source: MapMan bin assignment (PLAZA 5.0)

Genes assigned to this bin (1):
- Sp5g35950

MapMan bin: Protein translocation > peroxisome > importomer translocation system > receptor polyubiquitination system > component Pex2
Identifier: 23.4.1.4.1
Parent bin: Protein translocation > peroxisome > importomer translocation system > receptor polyubiquitination system
